KN538892.1_FG004 targets
Oryza longistaminata, PlantRegMap

Method: promoter scan with the factor's binding motif, no further support

Genes with the motif in their promoter (111):
KN540516.1_FG004 KN538692.1_FG107 KN545111.1_FG001 KN538947.1_FG013 KN538706.1_FG049 KN539238.1_FG001 KN539536.1_FG007 KN538684.1_FG052 KN540861.1_FG006 KN538745.1_FG026 KN538915.1_FG005 KN538766.1_FG057 KN540037.1_FG001 KN538969.1_FG013 KN539534.1_FG004 KN540178.1_FG007 KN538733.1_FG096 KN542561.1_FG002 KN538724.1_FG045 KN539834.1_FG002 KN538814.1_FG044 KN545029.1_FG001 KN539831.1_FG008 KN538950.1_FG003 KN539179.1_FG009
KN542260.1_FG001 AMDW01038651.1_FG001 KN540169.1_FG003 KN541409.1_FG001 KN540484.1_FG001 KN540449.1_FG005 KN538706.1_FG007 KN538843.1_FG009 AMDW01061330.1_FG001 KN538712.1_FG008 KN543518.1_FG002 KN540143.1_FG003 KN538711.1_FG011 KN538837.1_FG004 KN539082.1_FG017 KN538818.1_FG023 KN544729.1_FG001 KN541808.1_FG001 KN539135.1_FG012 KN538844.1_FG020 KN540649.1_FG003 KN538818.1_FG054 KN538712.1_FG065 KN538789.1_FG007 KN538814.1_FG037
KN539323.1_FG001 KN538717.1_FG001 KN540557.1_FG004 KN539845.1_FG003 KN541402.1_FG001 KN539596.1_FG004 KN539014.1_FG007 KN538783.1_FG004 KN539905.1_FG002 KN539303.1_FG005 KN538834.1_FG044 KN538684.1_FG207 KN540073.1_FG002 KN538733.1_FG003 KN540713.1_FG004 KN540921.1_FG001 AMDW01130375.1_FG002 KN540075.1_FG003 KN538777.1_FG047 AMDW01040538.1_FG001 KN538839.1_FG008 KN538911.1_FG004 KN540475.1_FG006 KN540484.1_FG004 KN539030.1_FG011
KN538715.1_FG122 KN539093.1_FG006 KN539317.1_FG001 KN539427.1_FG007 KN538687.1_FG060 KN539832.1_FG007 KN539451.1_FG002 KN540554.1_FG002 KN539067.1_FG006 KN539601.1_FG001 KN540886.1_FG004 KN541281.1_FG003 KN538721.1_FG010 KN538892.1_FG024 AMDW01028099.1_FG001 KN541702.1_FG002 KN540660.1_FG003 KN540649.1_FG008 KN540850.1_FG003 KN538710.1_FG010 KN539647.1_FG001 KN542375.1_FG001 KN539948.1_FG008 KN539011.1_FG007 KN538956.1_FG019
KN540249.1_FG003 KN538687.1_FG149 KN538733.1_FG012 KN538753.1_FG012 KN539065.1_FG004 KN538853.1_FG035 KN538738.1_FG023 KN539442.1_FG004 KN538811.1_FG025 KN538873.1_FG007 KN540450.1_FG003
